Organism: Lupinus angustifolius

Inferred computationally, by protein orthology, from the curated rice pathway; names of forms and residue numbers follow that pathway's proteins.

Steps, following the curated links (steps without a link are placed after those that make their inputs):

(1) O2+L-aspartate->H2O2+iminoaspartate
Reaction: L-Asp [cytosol] + O2 [cytosol] => iminoaspartate [cytoplasm] + H2O2 [cytosol]
Catalysed by: LOC109347285 [cytosol], oxidoreductase activity, acting on the CH-NH2 group of donors, oxygen as acceptor (EC 1.4.3)
Where:
  L-Asp = L-aspartate(1-)
  iminoaspartate = iminoaspartic acid
Followed by: step 2

(2) iminoaspartate+dihydroxy-acetone-phosphate->quinolinate+H2O+phosphate
Reaction: iminoaspartate [cytoplasm] + DHAP [cytosol] => 2 H2O [cytosol] + Pi [cytosol] + QUIN [cytosol]
Catalysed by: LOC109362729 [cytosol], quinolinate synthetase A activity
Where:
  DHAP = glycerone phosphate(2-)
  QUIN = quinolinate(2-)
Followed by: step 3

(3) Nicotinate-nucleotide pyrophosphorylase (carboxylating)
Reaction: PRPP + QUIN => CO2 + PPi + NAMN
Takes place in: cytosol
Catalysed by: LOC109339262, nicotinate-nucleotide diphosphorylase (carboxylating) activity (EC 2.4.2.19)
Where:
  PRPP = 5-O-phosphonato-alpha-D-ribofuranosyl diphosphate(5-)
  NAMN = nicotinate D-ribonucleotide(2-)

(4) NAD(+) synthetase (glutamine-hydrolysing)
Reaction: ATP + H2O + L-Gln + NAAD => AMP + L-Glu + NAD+ + PPi
Takes place in: cytosol
Catalysed by: Homologues of glutamine-dependent NAD (LOC_OS07G07260.1), NAD+ synthase (glutamine-hydrolyzing) activity (EC 6.3.5.1)
Where:
  L-Gln = L-glutamine zwitterion
  NAAD = deamido-NAD(2-)
  L-Glu = L-glutamate(1-)
  Homologues of glutamine-dependent NAD (LOC_OS07G07260.1) = any of LOC109333271, TanjilG_32048

Genes (5): LOC109333271, LOC109339262, LOC109347285, LOC109362729, TanjilG_32048

These steps make up the pathway: NAD biosynthesis I (from aspartate)
Plant Reactome R-LAN-1119384

Part of: Cofactor biosyntheses